Pathway: Galactose metabolism - Sphingomonas alpina
KEGG pathway spap00052
Organism: Sphingomonas alpina (Prokaryotes > Bacteria > Alphaproteobacteria > Sphingomonas)
The steps and any description are KEGG's general ones. This genome's genes are matched to them by orthology.
Class: Metabolism > Carbohydrate metabolism

[Galactose degradation, Leloir pathway, galactose => alpha-D-glucose-1P (module M00632, partly present)]
1) D-Galactose <=> alpha-D-Galactose (R10619, EC 5.1.3.3). Catalysed by aldose 1-epimerase: H3Z74_00285, H3Z74_12350.
2) alpha-D-Galactose => alpha-D-Galactose 1-phosphate. Reaction R01092. No gene is listed for this step.
3) alpha-D-Galactose 1-phosphate + UDP-glucose <=> UDP-alpha-D-galactose + D-Glucose 1-phosphate. Reaction R00955. No gene is listed for this step.
4) UDP-alpha-D-galactose <=> UDP-glucose. UDP-glucose <=> UDP-alpha-D-galactose (R00291, EC 5.1.3.2). Catalysed by UDP-glucose 4-epimerase: galE (H3Z74_23855).

[Further reactions]
* 2-Dehydro-3-deoxy-D-galactonate => 2-Dehydro-3-deoxy-6-phospho-D-galactonate. ATP + 2-Dehydro-3-deoxy-D-galactonate <=> ADP + 2-Dehydro-3-deoxy-6-phospho-D-galactonate (R03387, EC 2.7.1.58). Catalysed by 2-dehydro-3-deoxygalactonokinase: H3Z74_23690.
* 2-Dehydro-3-deoxy-6-phospho-D-galactonate => D-Glyceraldehyde 3-phosphate. 2-Dehydro-3-deoxy-6-phospho-D-galactonate <=> Pyruvate + D-Glyceraldehyde 3-phosphate (R01064, EC 4.1.2.21). Catalysed by 2-dehydro-3-deoxyphosphogalactonate aldolase: H3Z74_23695.
* D-Tagatose 1,6-bisphosphate <=> Glycerone phosphate + D-Glyceraldehyde 3-phosphate (R01069, EC 4.1.2.40). Catalysed by D-tagatose-1,6-bisphosphate aldolase subunit GatZ/KbaZ: H3Z74_23425.
* D-Galactose => D-Galactono-1,4-lactone. D-Galactose + NAD+ <=> D-Galactono-1,4-lactone + NADH + H+ (R01094, EC 1.1.1.48). Catalysed by D-galactose 1-dehydrogenase: H3Z74_00310.
* D-Galactose => D-Galactono-1,4-lactone. D-Galactose + NADP+ <=> D-Galactono-1,4-lactone + NADPH + H+ (R01097, EC 1.1.1.48). Catalysed by D-galactose 1-dehydrogenase: H3Z74_00310.
* Lactose => alpha-D-Glucose + D-Galactose. Lactose + H2O <=> alpha-D-Glucose + D-Galactose (R01678, EC 3.2.1.23). Catalysed by beta-galactosidase: H3Z74_04120, H3Z74_18170.
* alpha-D-Glucose <=> alpha-D-Glucose 6-phosphate. ATP + alpha-D-Glucose <=> ADP + alpha-D-Glucose 6-phosphate (R01786, EC 2.7.1.2). Catalysed by glucokinase: glk (H3Z74_08590).
* Galactan => D-Galactose. Galactan + H2O <=> D-Galactose + Galactan (R01105, EC 3.2.1.23). Catalysed by beta-galactosidase: H3Z74_04120, H3Z74_18170.
* alpha-D-Galactosyl-(1->3)-1D-myo-inositol <=> D-Galactose + myo-Inositol. alpha-D-Galactosyl-(1->3)-1D-myo-inositol + H2O <=> myo-Inositol + D-Galactose (R01194, EC 3.2.1.22). Catalysed by alpha-galactosidase: H3Z74_00375, H3Z74_23435.
* Raffinose => Sucrose. Raffinose + H2O <=> D-Galactose + Sucrose (R01103, EC 3.2.1.22). Catalysed by alpha-galactosidase: H3Z74_00375, H3Z74_23435.
* Sucrose => D-Glucose + D-Fructose. Sucrose + H2O <=> D-Fructose + D-Glucose (R00801, EC 3.2.1.20). Catalysed by alpha-glucosidase: H3Z74_00935, H3Z74_12270.
* Melibiose => D-Galactose + D-Glucose. Melibiose + H2O <=> D-Galactose + D-Glucose (R01101, EC 3.2.1.22). Catalysed by alpha-galactosidase: H3Z74_00375, H3Z74_23435.
* Stachyose => D-Galactose + Raffinose. Stachyose + H2O <=> Raffinose + D-Galactose (R03634, EC 3.2.1.22). Catalysed by alpha-galactosidase: H3Z74_00375, H3Z74_23435.
* D-Gal alpha 1->6D-Gal alpha 1->6D-Glucose => Melibiose + D-Galactose. D-Gal alpha 1->6D-Gal alpha 1->6D-Glucose + H2O <=> D-Galactose + Melibiose (R05549, EC 3.2.1.22). Catalysed by alpha-galactosidase: H3Z74_00375, H3Z74_23435.
* D-Glucose 1-phosphate <=> UDP-glucose. UTP + D-Glucose 1-phosphate <=> Diphosphate + UDP-glucose (R00289, EC 2.7.7.9). Catalysed by UTP--glucose-1-phosphate uridylyltransferase: galU (H3Z74_12790).
* 3-beta-D-Galactosyl-sn-glycerol <=> Glycerol + D-Galactose. 3-beta-D-Galactosyl-sn-glycerol + H2O <=> D-Galactose + Glycerol (R01104, EC 3.2.1.22). Catalysed by alpha-galactosidase: H3Z74_00375, H3Z74_23435.
* Epimelibiose <=> D-Mannose + D-Galactose. Epimelibiose + H2O <=> D-Mannose + D-Galactose (R01329, EC 3.2.1.22). Catalysed by alpha-galactosidase: H3Z74_00375, H3Z74_23435.
* Melibiitol <=> D-Sorbitol + D-Galactose. Melibiitol + H2O <=> D-Sorbitol + D-Galactose (R02926, EC 3.2.1.22). Catalysed by alpha-galactosidase: H3Z74_00375, H3Z74_23435.
* D-Galactosamine 6-phosphate => D-Tagatose 6-phosphate. D-Galactosamine 6-phosphate + H2O <=> D-Tagatose 6-phosphate + Ammonia (R08365, EC 3.5.99.-). Catalysed by D-galactosamine 6-phosphate deaminase/isomerase: H3Z74_23420.
